Protein homeostasis > ubiquitin-proteasome system > ubiquitin-fold protein conjugation > Cullin-based ubiquitylation complexes > SKP1-CUL1-FBX (SCF) E3 ubiquitin ligase complexes > adaptor protein exchange factor (CAND1)
Vaccinium macrocarpon, MapMan bin assignment (PLAZA 5.0)

Identifier: 19.2.2.8.1.5
Parent bin: Protein homeostasis > ubiquitin-proteasome system > ubiquitin-fold protein conjugation > Cullin-based ubiquitylation complexes > SKP1-CUL1-FBX (SCF) E3 ubiquitin ligase complexes

Genes assigned to this bin (1):
- vmacro19829
